Organism: Actinidia chinensis
Source: MapMan bin assignment (PLAZA 5.0)

Genes assigned to this bin (2):
- Actinidia35971
- Actinidia11305

MapMan bin: Protein modification > lipidation > Cys-linked prenylation > type-I protein prenyltransferase heterodimer > subunit alpha
Identifier: 18.3.2.1.1
Parent bin: Protein modification > lipidation > Cys-linked prenylation > type-I protein prenyltransferase heterodimer
